Glycolysis in Phyllobacterium zundukense

Class: Carbohydrate degradation. Proteins placed by automatic annotation (unreviewed entries).

Sub-pathway: D-glyceraldehyde 3-phosphate and glycerone phosphate from D-glucose
Step 2 of 4: glucose-6-phosphate isomerase (EC 5.3.1.9). Genes: pgi (B5P45_21165, A0A2N9VTX9)
  alpha-D-glucose 6-phosphate = beta-D-fructose 6-phosphate [RHEA:11816]
Step 3 of 4: diphosphate--fructose-6-phosphate 1-phosphotransferase (EC 2.7.1.90). Genes: pfp (B5P45_13060, A0A2N9VXJ1)
  beta-D-fructose 6-phosphate + diphosphate = beta-D-fructose 1,6-bisphosphate + phosphate + H(+) [RHEA:13613]
Step 4 of 4: fructose-bisphosphate aldolase (EC 4.1.2.13). Genes: B5P45_28855 (A0A2N9VPR8), B5P45_07505 (A0A2N9W0P6)
  beta-D-fructose 1,6-bisphosphate = D-glyceraldehyde 3-phosphate + dihydroxyacetone phosphate [RHEA:14729]

Sub-pathway: D-glyceraldehyde 3-phosphate from glycerone phosphate
Step 1 of 1: triose-phosphate isomerase (EC 5.3.1.1). Genes: tpiA (B5P45_06175, A0A2N9W1H1)
  D-glyceraldehyde 3-phosphate = dihydroxyacetone phosphate [RHEA:18585]

Sub-pathway: pyruvate from D-glyceraldehyde 3-phosphate
Step 2 of 5: phosphoglycerate kinase (EC 2.7.2.3). Genes: pgk (B5P45_07490, A0A2N9W144)
  (2R)-3-phosphoglycerate + ATP = (2R)-3-phospho-glyceroyl phosphate + ADP [RHEA:14801]
Step 3 of 5: phosphoglycerate mutase (2,3-diphosphoglycerate-dependent) (EC 5.4.2.11); phosphoglycerate mutase (2,3-diphosphoglycerate-independent) (EC 5.4.2.12). Genes: gpmA (B5P45_19875, A0A2N9VTA7)
  (2R)-2-phosphoglycerate = (2R)-3-phosphoglycerate [RHEA:15901]
Step 4 of 5: phosphopyruvate hydratase (EC 4.2.1.11). Genes: eno (B5P45_06135, A0A2N9W1G5)
  (2R)-2-phosphoglycerate = phosphoenolpyruvate + H2O [RHEA:10164]
Step 5 of 5: pyruvate kinase (EC 2.7.1.40). Genes: B5P45_07605 (A0A2N9W0R3)
  pyruvate + ATP = phosphoenolpyruvate + ADP + H(+) [RHEA:18157]
